Cobalamin transport and metabolism - Streptomyces solicathayae
KEGG pathway ssli04980
Organism: Streptomyces solicathayae (Prokaryotes > Bacteria > Actinomycetota > Streptomyces)
Derived from the reference map by orthology, which does not show that the pathway is active here.
Only part of this genome's gene assignments is listed here.
Class: Organismal Systems > Digestive system

## Interactions and regulation (reference wiring, genes placed by orthology)
Cobamide coenzyme binds meaB.

## Genes
metH (R2D22_29820): 5-methyltetrahydrofolate--homocysteine methyltransferase [K00548; EC 2.1.1.13]
meaB (R2D22_11680): GTPase [K07588; EC 3.6.5.-]
